# Protein translocation > chloroplast > thylakoid membrane SRP insertion system > SRP receptor protein (cpFtsY)

Organism: Brassica oleracea
Source: MapMan bin assignment (PLAZA 5.0)

Genes assigned to this bin (2):
- BolC4t28681H
- BolC4t22292H

Identifier: 23.1.7.4
Parent bin: Protein translocation > chloroplast > thylakoid membrane SRP insertion system
